Glycerol degradation via glycerol kinase pathway in Neolewinella marina

Class: Polyol metabolism. Proteins placed by automatic annotation (unreviewed entries).

Sub-pathway: sn-glycerol 3-phosphate from glycerol
Step 1 of 1: glycerol kinase (EC 2.7.1.30). Genes: glpK (CGL56_00815, A0A2G0CKL3)
  glycerol + ATP = sn-glycerol 3-phosphate + ADP + H(+) [RHEA:21644]
